Model Exported from COBRA Toolbox (emilpaulitz/PCM): MetaCyc:sucrose degradation III (sucrose invertase)
Organism: Adiantum capillus-veneris
3 reactions and 4 genes.

1. ATP:D-glucose 6-phosphotransferase, EC 2.7.1.1, 2.7.1.2
   Adenosine 5-triphosphate + Glucose + H+, proton -> Adenosine 5-diphosphate + D-Glucose 6-phosphate  (chloroplast)
   Genes: LOC147456837 [GOP47_0004767]

2. ATP:D-fructose 6-phosphotransferase, EC 2.7.1.1, 2.7.1.4
   Adenosine 5-triphosphate + H+, proton + beta-D-Fructose <-> Adenosine 5-diphosphate + D-Fructose 6-phosphate  (chloroplast)
   Genes: LOC147456837 [GOP47_0004767] or LOC147429798 [GOP47_0022765]

3. alpha-D-Glucose 6-phosphate ketol-isomerase, EC 5.3.1.9
   alpha-D-Glucose 6-phosphate <-> D-Fructose 6-phosphate  (chloroplast)
   Genes: LOC147445166 [GOP47_0013977] or lcl_JABFUD020000005.1_prot_KAI5079828.1_799